MapMan bin: Nucleotide metabolism > purines > ribonucleotide (RN) anabolism > aminoimidazole RN carboxylase
Species: Asparagus officinalis
Database: MapMan bin assignment (PLAZA 5.0)
Identifier: 6.1.1.6
Parent bin: Nucleotide metabolism > purines > ribonucleotide (RN) anabolism

Genes assigned to this bin (1):
- evm.TU.AsparagusV1_01.1712.V1.1
